Glycerophospholipid metabolism - Defluviicoccus sp. SSA4
KEGG pathway dex00564
Organism: Defluviicoccus sp. SSA4 (Prokaryotes > Bacteria > Alphaproteobacteria > Defluviicoccus)
Genes are placed on KEGG's reference pathway by orthology. The organism may not use every step.
Class: Metabolism > Lipid metabolism

Phosphatidylcholine (PC) biosynthesis, PE => PC (module M00091, complete in this genome)
1. Phosphatidylethanolamine => Phosphatidyl-N-methylethanolamine. S-Adenosyl-L-methionine + Phosphatidylethanolamine <=> S-Adenosyl-L-homocysteine + Phosphatidyl-N-methylethanolamine (R02056, EC 2.1.1.17). Catalysed by phosphatidylethanolamine/phosphatidyl-N-methylethanolamine N-methyltransferase: HWD60_15510, HWD60_19490.
2. Phosphatidyl-N-methylethanolamine => Phosphatidyl-N-dimethylethanolamine. S-Adenosyl-L-methionine + Phosphatidyl-N-methylethanolamine <=> S-Adenosyl-L-homocysteine + Phosphatidyl-N-dimethylethanolamine (R03424, EC 2.1.1.71). Catalysed by phosphatidylethanolamine/phosphatidyl-N-methylethanolamine N-methyltransferase: HWD60_15510, HWD60_19490.
3. Phosphatidyl-N-dimethylethanolamine => Phosphatidylcholine. S-Adenosyl-L-methionine + Phosphatidyl-N-dimethylethanolamine <=> S-Adenosyl-L-homocysteine + Phosphatidylcholine (R01320, EC 2.1.1.71). Catalysed by phosphatidylethanolamine/phosphatidyl-N-methylethanolamine N-methyltransferase: HWD60_15510, HWD60_19490.

Phosphatidylethanolamine (PE) biosynthesis, PA => PS => PE (module M00093, complete in this genome)
1. Phosphatidate => CDP-diacylglycerol. CTP + Phosphatidate <=> Diphosphate + CDP-diacylglycerol (R01799, EC 2.7.7.41). Catalysed by phosphatidate cytidylyltransferase: HWD60_08700.
2. CDP-diacylglycerol => Phosphatidylserine. CDP-diacylglycerol + L-Serine <=> CMP + Phosphatidylserine (R01800, EC 2.7.8.8). Catalysed by CDP-diacylglycerol---serine O-phosphatidyltransferase: HWD60_04985.
3. Phosphatidylserine => Phosphatidylethanolamine. Phosphatidylserine <=> Phosphatidylethanolamine + CO2 (R02055, EC 4.1.1.65). Catalysed by phosphatidylserine decarboxylase: HWD60_04980.

Further reactions
* Phosphatidylcholine => Phosphatidate. Phosphatidylcholine + H2O <=> Phosphatidate + Choline (R01310, EC 3.1.4.4). Catalysed by phospholipase D1/2: HWD60_04795.
* 1,2-Diacyl-sn-glycerol => Phosphatidate. ATP + 1,2-Diacyl-sn-glycerol <=> ADP + Phosphatidate (R02240, EC 2.7.1.107). Catalysed by diacylglycerol kinase (ATP): HWD60_18435.
* sn-Glycero-3-phosphocholine => sn-Glycerol 3-phosphate + Choline. sn-Glycero-3-phosphocholine + H2O <=> Choline + sn-Glycerol 3-phosphate (R01030, EC 3.1.4.46). Catalysed by glycerophosphoryl diester phosphodiesterase: HWD60_05905.
* sn-Glycerol 3-phosphate <=> Glycerone phosphate. sn-Glycerol 3-phosphate + NAD+ <=> Glycerone phosphate + NADH + H+ (R00842, EC 1.1.1.94). Catalysed by glycerol-3-phosphate dehydrogenase (NAD(P)+): HWD60_14650.
* 1-Acyl-sn-glycerol 3-phosphate => Phosphatidate. Phosphatidate + CoA <=> 1-Acyl-sn-glycerol 3-phosphate + Acyl-CoA (R02241, EC 2.3.1.51). Catalysed by 1-acyl-sn-glycerol-3-phosphate acyltransferase: HWD60_16550.
* sn-Glycerol 3-phosphate <=> Glycerone phosphate. sn-Glycerol 3-phosphate + NADP+ <=> Glycerone phosphate + NADPH + H+ (R00844, EC 1.1.1.94). Catalysed by glycerol-3-phosphate dehydrogenase (NAD(P)+): HWD60_14650.
* sn-Glycerol 3-phosphate <=> Glycerone phosphate. sn-Glycerol 3-phosphate + FAD <=> Glycerone phosphate + FADH2 (R00848, EC 1.1.5.3). Catalysed by glycerol-3-phosphate dehydrogenase subunit C: HWD60_04640.
* sn-Glycerol 3-phosphate => 1-Acyl-sn-glycerol 3-phosphate. Acyl phosphate + sn-Glycerol 3-phosphate <=> 1-Acyl-sn-glycerol 3-phosphate + Orthophosphate (R12241, EC 2.3.1.275). Catalysed by acyl phosphate:glycerol-3-phosphate acyltransferase: plsY (HWD60_04380).
* Phosphatidylethanolamine => Phosphatidate. Phosphatidylethanolamine + H2O <=> Ethanolamine + Phosphatidate (R02051, EC 3.1.4.4). Catalysed by phospholipase D1/2: HWD60_04795.
* sn-Glycero-3-phosphoethanolamine => Ethanolamine + sn-Glycerol 3-phosphate. sn-Glycero-3-phosphoethanolamine + H2O <=> Ethanolamine + sn-Glycerol 3-phosphate (R01470, EC 3.1.4.46). Catalysed by glycerophosphoryl diester phosphodiesterase: HWD60_05905.
* CDP-diacylglycerol => Phosphatidylglycerophosphate. CDP-diacylglycerol + sn-Glycerol 3-phosphate <=> CMP + Phosphatidylglycerophosphate (R01801, EC 2.7.8.5). Catalysed by CDP-diacylglycerol---glycerol-3-phosphate 3-phosphatidyltransferase: pgsA (HWD60_09170), HWD60_11975.
* Phosphatidylglycerol => Cardiolipin. 2 Phosphatidylglycerol <=> Cardiolipin + Glycerol (R07390, EC 2.7.8.-). Catalysed by cardiolipin synthase A/B: HWD60_08795.

Modules complete in this genome
* Phosphatidylcholine (PC) biosynthesis, PE => PC (M00091)
* Phosphatidylethanolamine (PE) biosynthesis, PA => PS => PE (M00093)
